Organism: Legionella micdadei ATCC 33218, genome GCF_000953635.1 (Gammaproteobacteria); 9 of 10 orthologous groups of one pathway present.

- PyrB, Asparta (COG0540; Hte carbamoyltransferase, catalytic subunit): LMI_RS11870 (WP_045099993.1, 296 aa)
- PyrC, Dihydroorotase (COG0418; EC 3.5.2.3): LMI_RS14185 (WP_045100369.1, 344 aa)
- PyrD, Dihydroorotate dehydrogenase (COG0167; EC 1.3.5.2): LMI_RS04470 (WP_045098722.1, 331 aa)
- PyrE, Orotate phosphoribosyltransferase (COG0461; EC 2.4.2.10): LMI_RS06010 (WP_045098990.1, 210 aa), LMI_RS11445 (WP_143000992.1, 204 aa)
- PyrF, Orotidine-5'-phosphate decarboxylase (COG0284; EC 4.1.1.23): LMI_RS08390 (WP_045099396.1, 230 aa)
- Adk, Adenylate kinase (COG0563; EC 2.7.4.3): LMI_RS08460 (WP_045099410.1, 227 aa)
- PyrH, Uridylate kinase (COG0528; EC 2.7.4.22): LMI_RS08805 (WP_045099473.1, 247 aa)
- Ndk, Nucleoside diphosphate kinase (COG0105; EC 2.7.4.6): LMI_RS06950 (WP_045099145.1, 141 aa)
- PyrG, CTP synthase (UTP-ammonia lyase) (COG0504; EC 6.3.4.2): LMI_RS09090 (WP_045099521.1, 547 aa)
Not found in this genome: AllB (COG0044)

Pathway or system: Pyrimidine biosynthesis.
